Carbohydrate metabolism > starch metabolism
Arabidopsis thaliana, MapMan bin assignment (PLAZA 5.0)

Identifier: 3.2
Parent bin: Carbohydrate metabolism
Child terms with annotated genes: Carbohydrate metabolism > starch metabolism > granule initiation (4); Carbohydrate metabolism > starch metabolism > biosynthesis (19); Carbohydrate metabolism > starch metabolism > degradation (25)

Carbohydrate metabolism > starch metabolism > granule initiation (4):
AT5G03420 MFP1 AT4G32190 AT1G27070

Carbohydrate metabolism > starch metabolism > biosynthesis (19):
ADG1 APL1 APL2 APL3 APL4 APS2 AT5G65685 DBE1 EMB2729 GBSS1 ISA1 PGI1 PGM SBE2.1 SBE2.2 SS1 SS2 SS3 SS4

Carbohydrate metabolism > starch metabolism > degradation (25):
- AMY1 (alpha-amylase-like protein)
- AMY2 (alpha-amylase-like 2)
- AMY3 (alpha-amylase-like 3)
- AT1G42430 (inactive purple acid phosphatase-like protein)
- AT5G17523 (maltose excess-like protein)
- BAM1
- BAM2
- BAM4 (beta-amylase 4)
- BAM5 (beta-amylase 5)
- BAM6 (beta-amylase 6)
- BMY3 (beta-amylase 3)
- CT-BMY (chloroplast beta-amylase)
- DPE1 (disproportionating enzyme)
- DPE2 (disproportionating enzyme 2)
- ISA3 (isoamylase 3)
- LDA (limit dextrinase)
- LSF1 (uncharacterized protein)
- LSF2 (dual specificity protein phosphatase (DsPTP1) family protein)
- PGLCT (plastidic GLC translocator)
- PHS1
- PHS2 (alpha-glucan phosphorylase 2)
- PWD
- RCP1 (root cap 1 (RCP1))
- SEX1 (Pyruvate phosphate dikinase, PEP/pyruvate binding domain-containing protein)
- SEX4 (dual specificity protein phosphatase (DsPTP1) family protein)
